L-phenylalanine biosynthesis in Haliscomenobacter hydrossis DSM 1100

Class: Amino-acid biosynthesis. Proteins placed by automatic annotation (unreviewed entries).

Sub-pathway: phenylpyruvate from prephenate
Step 1 of 1: prephenate dehydratase (EC 4.2.1.51). Genes: Halhy_0622 (F4L1I7)
  prephenate + H(+) = 3-phenylpyruvate + CO2 + H2O [RHEA:21648]
